A KEGG organism pathway
Organism: Acidovorax temperans (Prokaryotes > Bacteria > Betaproteobacteria > Acidovorax)
Projected from a reference pathway through KEGG orthologs, so not all of it need apply to this organism.

## Reaction sequence 1 (genes listed for only part of it)
(1) L-Tryptophan => L-Formylkynurenine. L-Tryptophan + Oxygen <=> L-Formylkynurenine (R00678, EC 1.13.11.11). Catalysed by tryptophan 2,3-dioxygenase: kynA (PQV96_13640).
(2) L-Formylkynurenine => L-Kynurenine. L-Formylkynurenine + H2O <=> Formate + L-Kynurenine (R01959, EC 3.5.1.9). Catalysed by arylformamidase: kynB (PQV96_13630).
(3) L-Kynurenine => 3-Hydroxy-L-kynurenine. Reaction R01960. No gene is listed for this step.
(4) 3-Hydroxy-L-kynurenine => 3-Hydroxyanthranilate. 3-Hydroxy-L-kynurenine + H2O <=> 3-Hydroxyanthranilate + L-Alanine (R02668, EC 3.7.1.3). Catalysed by kynureninase: kynU (PQV96_13635).
(5) 3-Hydroxyanthranilate => 2-Amino-3-carboxymuconate semialdehyde. Reaction R02665. No gene is listed for this step.
(6) 2-Amino-3-carboxymuconate semialdehyde => 2-Aminomuconate semialdehyde. 2-Amino-3-carboxymuconate semialdehyde <=> 2-Aminomuconate semialdehyde + CO2 (R04323, EC 4.1.1.45). Catalysed by aminocarboxymuconate-semialdehyde decarboxylase: PQV96_06930.
(7) 2-Aminomuconate semialdehyde => 2-Aminomuconate. Reaction R03889. No gene is listed for this step.

## Further reactions
3-Hydroxyanthranilate => Cinnavalininate. 2 3-Hydroxyanthranilate + 4 Oxygen <=> Cinnavalininate + 2 Superoxide + 2 Hydrogen peroxide + 2 H+ (R02670, EC 1.11.1.21, 1.11.1.6). Catalysed by catalase: PQV96_16115; catalase-peroxidase: katG (PQV96_12185).
Indole-3-acetaldehyde => Indole-3-acetate. Indole-3-acetaldehyde + NAD+ + H2O <=> Indole-3-acetate + NADH + H+ (R02678, EC 1.2.1.3). Catalysed by aldehyde dehydrogenase (NAD+): PQV96_10345.
(Indol-3-yl)acetamide => Indole-3-acetate. (Indol-3-yl)acetamide + H2O <=> Indole-3-acetate + Ammonia (R03096, EC 3.5.1.4). Catalysed by amidase: PQV96_03695.
L-Formylkynurenine => Formylanthranilate. L-Formylkynurenine + H2O <=> Formylanthranilate + L-Alanine (R03936, EC 3.7.1.3). Catalysed by kynureninase: kynU.
Formylanthranilate => Anthranilate. Formylanthranilate + H2O <=> Formate + Anthranilate (R00988, EC 3.5.1.9). Catalysed by arylformamidase: kynB.
L-Kynurenine => Anthranilate. L-Kynurenine + H2O <=> Anthranilate + L-Alanine (R00987, EC 3.7.1.3). Catalysed by kynureninase: kynU.
2-Oxoadipate => Glutaryl-CoA. 2-Oxoadipate + CoA + NAD+ <=> Glutaryl-CoA + CO2 + NADH + H+ (R01933, EC 1.2.1.-). Catalysed by dihydrolipoyl dehydrogenase: lpdA (PQV96_08895), PQV96_10755, lpdA (PQV96_11065); 2-oxoglutarate dehydrogenase E2 component (dihydrolipoamide succinyltransferase): odhB (PQV96_11070).
Glutaryl-CoA => Crotonoyl-CoA. Glutaryl-CoA + Electron-transferring flavoprotein <=> Crotonoyl-CoA + Reduced electron-transferring flavoprotein + CO2 (R02488, EC 1.3.8.6). Catalysed by glutaryl-CoA dehydrogenase: PQV96_13220.
Crotonoyl-CoA => (S)-3-Hydroxybutanoyl-CoA. (S)-3-Hydroxybutanoyl-CoA <=> Crotonoyl-CoA + H2O (R03026, EC 4.2.1.17). Catalysed by enoyl-CoA hydratase: PQV96_15260.
Acetoacetyl-CoA => Acetyl-CoA. 2 Acetyl-CoA <=> CoA + Acetoacetyl-CoA (R00238, EC 2.3.1.9). Catalysed by acetyl-CoA C-acetyltransferase: PQV96_03265, PQV96_09665, PQV96_11345, PQV96_20920.
5-Hydroxy-N-formylkynurenine => 5-Hydroxykynurenine. 5-Hydroxy-N-formylkynurenine + H2O <=> 5-Hydroxykynurenine + Formate (R04911, EC 3.5.1.9). Catalysed by arylformamidase: kynB.
5-Hydroxyindoleacetaldehyde => 5-Hydroxyindoleacetate. 5-Hydroxyindoleacetaldehyde + NAD+ + H2O <=> 5-Hydroxyindoleacetate + H+ + NADH (R04903, EC 1.2.1.3). Catalysed by aldehyde dehydrogenase (NAD+): PQV96_10345.

This pathway is Tryptophan metabolism - Acidovorax temperans.
KEGG pathway atem00380
Class: Metabolism > Amino acid metabolism
